Terpenoid backbone biosynthesis - Pyricularia pennisetigena
KEGG pathway ppei00900
Organism: Pyricularia pennisetigena (Eukaryotes > Fungi > Ascomycetes > Sordariomycetes)
Projected from a reference pathway through KEGG orthologs, so not all of it need apply to this organism.
Class: Metabolism > Metabolism of terpenoids and polyketides

Terpenoids, also known as isoprenoids, are a large class of natural products consisting of isoprene (C5) units. There are two biosynthetic pathways, the mevalonate pathway and the non-mevalonate pathway or the MEP/DOXP pathway, for the terpenoid building blocks: isopentenyl diphosphate (IPP) and dimethylallyl diphosphate (DMAPP). The action of prenyltransferases then generates higher-order building blocks: geranyl diphosphate (GPP), farsenyl diphosphate (FPP), and geranylgeranyl diphosphate (GGPP), which are the precursors of monoterpenoids (C10), sesquiterpenoids (C15), and diterpenoids (C20), respectively. Condensation of these building blocks gives rise to the precursors of sterols (C30) and carotenoids (C40). The MEP/DOXP pathway is absent in higher animals and fungi, but in green plants the MEP/DOXP and mevalonate pathways co-exist in separate cellular compartments. The MEP/DOXP pathway, operating in the plastids, is responsible for the formation of essential oil monoterpenes and linalyl acetate, some sesquiterpenes, diterpenes, and carotenoids and phytol. The mevalonate pathway, operating in the cytosol, gives rise to triterpenes, sterols, and most sesquiterpenes.

C5 isoprenoid biosynthesis, mevalonate pathway (module M00095, complete in this genome)
Step 1: Acetyl-CoA <=> Acetoacetyl-CoA. 2 Acetyl-CoA <=> CoA + Acetoacetyl-CoA (R00238, EC 2.3.1.9). Catalysed by acetyl-CoA C-acetyltransferase: PpBr36_05707.
Step 2: Acetoacetyl-CoA + Acetyl-CoA => (S)-3-Hydroxy-3-methylglutaryl-CoA. (S)-3-Hydroxy-3-methylglutaryl-CoA + CoA <=> Acetyl-CoA + H2O + Acetoacetyl-CoA (R01978, EC 2.3.3.10). Catalysed by hydroxymethylglutaryl-CoA synthase: PpBr36_08115.
Step 3: (S)-3-Hydroxy-3-methylglutaryl-CoA => (R)-Mevalonate. (R)-Mevalonate + CoA + 2 NADP+ <=> (S)-3-Hydroxy-3-methylglutaryl-CoA + 2 NADPH + 2 H+ (R02082, EC 1.1.1.34). Catalysed by hydroxymethylglutaryl-CoA reductase (NADPH): PpBr36_00640.
Step 4: (R)-Mevalonate => (R)-5-Phosphomevalonate. ATP + (R)-Mevalonate <=> ADP + (R)-5-Phosphomevalonate (R02245, EC 2.7.1.36). Catalysed by mevalonate kinase: PpBr36_07424.
Step 5: (R)-5-Phosphomevalonate => (R)-5-Diphosphomevalonate. ATP + (R)-5-Phosphomevalonate <=> ADP + (R)-5-Diphosphomevalonate (R03245, EC 2.7.4.2). Catalysed by phosphomevalonate kinase: PpBr36_02631.
Step 6: (R)-5-Diphosphomevalonate => Isopentenyl diphosphate. ATP + (R)-5-Diphosphomevalonate <=> ADP + Orthophosphate + Isopentenyl diphosphate + CO2 (R01121, EC 4.1.1.33). Catalysed by diphosphomevalonate decarboxylase: PpBr36_10151.
Step 7: Isopentenyl diphosphate <=> Dimethylallyl diphosphate (R01123, EC 5.3.3.2). Catalysed by isopentenyl-diphosphate Delta-isomerase: PpBr36_01755.

C10-C20 isoprenoid biosynthesis, non-plant eukaryotes (module M00367, complete in this genome)
Step 1: Dimethylallyl diphosphate + Isopentenyl diphosphate => Geranyl diphosphate. Dimethylallyl diphosphate + Isopentenyl diphosphate <=> Diphosphate + Geranyl diphosphate (R01658, EC 2.5.1.1). Catalysed by farnesyl diphosphate synthase: PpBr36_05525; geranylgeranyl diphosphate synthase, type III: PpBr36_01219, PpBr36_04217, PpBr36_08376, PpBr36_10628, PpBr36_10645.
Step 2: Geranyl diphosphate + Isopentenyl diphosphate => trans,trans-Farnesyl diphosphate. Geranyl diphosphate + Isopentenyl diphosphate <=> Diphosphate + trans,trans-Farnesyl diphosphate (R02003, EC 2.5.1.10). Catalysed by farnesyl diphosphate synthase: PpBr36_05525; geranylgeranyl diphosphate synthase, type III: PpBr36_01219, PpBr36_04217, PpBr36_08376, PpBr36_10628, PpBr36_10645.
Step 3: trans,trans-Farnesyl diphosphate + Isopentenyl diphosphate => Geranylgeranyl diphosphate. trans,trans-Farnesyl diphosphate + Isopentenyl diphosphate <=> Diphosphate + Geranylgeranyl diphosphate (R02061, EC 2.5.1.29). Catalysed by geranylgeranyl diphosphate synthase, type III: PpBr36_01219, PpBr36_04217, PpBr36_08376, PpBr36_10628, PpBr36_10645.

Further reactions
* trans,trans-Farnesyl diphosphate => ditrans,polycis-Polyprenyl diphosphate. trans,trans-Farnesyl diphosphate + n Isopentenyl diphosphate <=> ditrans,polycis-Polyprenyl diphosphate + n Diphosphate (R05556, EC 2.5.1.87). Catalysed by dehydrodolichyl diphosphate syntase complex subunit NUS1: PpBr36_05375.
* trans,trans-Farnesyl diphosphate => all-trans-Hexaprenyl diphosphate. trans,trans-Farnesyl diphosphate + 3 Isopentenyl diphosphate <=> all-trans-Hexaprenyl diphosphate + 3 Diphosphate (R09245, EC 2.5.1.83). Catalysed by hexaprenyl diphosphate synthase: PpBr36_06486.
* trans,trans-Farnesyl diphosphate => S-Farnesyl protein. trans,trans-Farnesyl diphosphate + Protein-cysteine <=> S-Farnesyl protein + Diphosphate (R09844, EC 2.5.1.58). Catalysed by protein farnesyltransferase subunit beta: PpBr36_00795.
* S-Farnesyl protein => Protein C-terminal S-farnesyl-L-cysteine. S-Farnesyl protein + H2O <=> Protein C-terminal S-farnesyl-L-cysteine + Peptide (R09845, EC 3.4.24.84). Catalysed by STE24 endopeptidase: PpBr36_07428; intramembrane prenyl-peptidase: PpBr36_00527.
* Protein C-terminal S-farnesyl-L-cysteine => Protein C-terminal S-farnesyl-L-cysteine methyl ester. S-Adenosyl-L-methionine + Protein C-terminal S-farnesyl-L-cysteine <=> S-Adenosyl-L-homocysteine + Protein C-terminal S-farnesyl-L-cysteine methyl ester (R04496, EC 2.1.1.100). Catalysed by protein-S-isoprenylcysteine O-methyltransferase: PpBr36_03715.
* Geranylgeranyl diphosphate => all-trans-Hexaprenyl diphosphate. Geranylgeranyl diphosphate + 2 Isopentenyl diphosphate <=> all-trans-Hexaprenyl diphosphate + 2 Diphosphate (R09246, EC 2.5.1.82). Catalysed by hexaprenyl diphosphate synthase: PpBr36_06486.

Modules complete in this genome
* C10-C20 isoprenoid biosynthesis, non-plant eukaryotes (M00367)
* C5 isoprenoid biosynthesis, mevalonate pathway (M00095)
